ADP-L-glycero-beta-D-manno-heptose biosynthesis in Tuwongella immobilis

Class: Nucleotide-sugar biosynthesis. Proteins placed by automatic annotation (unreviewed entries).

Sub-pathway: ADP-L-glycero-beta-D-manno-heptose from D-glycero-beta-D-manno-heptose 7-phosphate
Step 1 of 4: D-glycero-beta-D-manno-heptose-7-phosphate kinase (EC 2.7.1.167); D-glycero-beta-D-manno-heptose 1-phosphate adenylyltransferase (EC 2.7.7.70). Genes: hldE (GMBLW1_18330, A0A6C2YL78)
  D-glycero-beta-D-manno-heptose 7-phosphate + ATP = D-glycero-beta-D-manno-heptose 1,7-bisphosphate + ADP + H(+) [RHEA:27473]
  D-glycero-beta-D-manno-heptose 1-phosphate + ATP + H(+) = ADP-D-glycero-beta-D-manno-heptose + diphosphate [RHEA:27465]
